Tricarboxylic acid cycle in Shewanella woodyi ATCC 51908

Class: Carbohydrate metabolism. Proteins placed by automatic annotation (unreviewed entries).

Sub-pathway: isocitrate from oxaloacetate
Step 1 of 2: citrate synthase (unknown stereospecificity) (EC 2.3.3.16); citrate (Si)-synthase (EC 2.3.3.1). Genes: Swoo_1832 (B1KPG3)
  oxaloacetate + acetyl-CoA + H2O = citrate + CoA + H(+) [RHEA:16845]
Step 1 of 2: citrate synthase (unknown stereospecificity) (EC 2.3.3.16); citrate (Si)-synthase (EC 2.3.3.1); 2-methylcitrate synthase (EC 2.3.3.5). Genes: Swoo_2498 (B1KGQ6)
  oxaloacetate + acetyl-CoA + H2O = citrate + CoA + H(+) [RHEA:16845]
  propanoyl-CoA + oxaloacetate + H2O = (2S,3S)-2-methylcitrate + CoA + H(+) [RHEA:23780]
Step 2 of 2: aconitate hydratase (EC 4.2.1.3); 2-methylisocitrate dehydratase (EC 4.2.1.99). Genes: Swoo_0285 (B1KN89)
  citrate = D-threo-isocitrate [RHEA:10336]
  (2S,3R)-3-hydroxybutane-1,2,3-tricarboxylate = 2-methyl-cis-aconitate + H2O [RHEA:17941]

Sub-pathway: succinate from succinyl-CoA (ligase route)
Step 1 of 1: succinate--CoA ligase (ADP-forming) (EC 6.2.1.5); succinate--CoA ligase (GDP-forming) (EC 6.2.1.4). Genes: sucD (Swoo_1840, B1KPH1)
  succinate + ATP + CoA = succinyl-CoA + ADP + phosphate [RHEA:17661]
  GTP + succinate + CoA = succinyl-CoA + GDP + phosphate [RHEA:22120]

Sub-pathway: fumarate from succinate (eukaryal route)
Step 1 of 1: succinate dehydrogenase (EC 1.3.5.1). Genes: Swoo_1835 (B1KPG6)
  a quinone + succinate = fumarate + a quinol [RHEA:40523]

Sub-pathway: (S)-malate from fumarate
Step 1 of 1: fumarate hydratase (EC 4.2.1.2). Genes: fumC (Swoo_4264, B1KIM4)
  (S)-malate = fumarate + H2O [RHEA:12460]

Not placed at a step:
Other members. Genes: Swoo_1834 (B1KPG5)
